# ABC transporters - Anaerococcus sp. AH8042_DFU013_CI05
KEGG pathway anz02010
Organism: Anaerococcus sp. AH8042_DFU013_CI05 (Prokaryotes > Bacteria > other Bacillota > Anaerococcus)
Derived from the reference map by orthology, which does not show that the pathway is active here.
Only part of this genome's gene assignments is listed here.
Class: Environmental Information Processing > Membrane transport

Interactions and regulation (reference wiring, genes placed by orthology)
Key: -> activation, -| inhibition, => induced expression, =| repressed expression, --- binding, -+- dissociation, ..> indirect effect, -/- lost interaction, ... state change.
Orthophosphate is linked to the complex of pstA + pstC (relation type not given)
Orthophosphoric monoester is linked to the complex of phnC + phnE (relation type not given)
Fe3+ is linked to ACKRLN_01385 [afuA] (relation type not given)
D-Methionine is linked to the complex of ACKRLN_00160 [metN] + ACKRLN_00175 [metQ] (relation type not given)
Zinc cation/Manganese/Fe2+ is linked to the complex of ACKRLN_06525 [troD] + ACKRLN_06530 [troC] (relation type not given)
Cobalt ion is linked to ACKRLN_06295 [cbiO] (relation type not given)
Nickel is linked to ACKRLN_06295 [cbiO] (relation type not given)
Biotin is linked to ACKRLN_05825 [ecfA2] (relation type not given)

Genes
ACKRLN_06295: energy-coupling factor ABC transporter ATP-binding protein [K02006]
ACKRLN_01385: ABC transporter substrate-binding protein [K02012]
pstC (ACKRLN_05780): phosphate transport system permease protein [K02037]
pstA (ACKRLN_05775): phosphate transport system permease protein [K02038]
phnC (ACKRLN_04585): phosphonate transport system ATP-binding protein [K02041; EC 7.3.2.2]
phnE (ACKRLN_04590): phosphonate transport system permease protein [K02042]
phnE (ACKRLN_04595): phosphonate transport system permease protein [K02042]
ACKRLN_00160: methionine ABC transporter ATP-binding protein [K02071]
ACKRLN_00175: MetQ/NlpA family ABC transporter substrate-binding protein [K02073]
rbsD (ACKRLN_06955): D-ribose pyranase [K06726; EC 5.4.99.62]
ACKRLN_06530: metal ABC transporter permease [K11708]
ACKRLN_06525: metal ABC transporter permease [K11709]
ACKRLN_05825: energy-coupling factor transporter ATPase [K16787; EC 7.-.-.-]
ACKRLN_05710: ABC transporter ATP-binding protein [K18887]
ACKRLN_05705: ABC transporter ATP-binding protein [K18888]
ACKRLN_03335: ABC transporter ATP-binding protein [K18890]
